Polypeptide chain elongation in Pedobacter rhizosphaerae

Class: Protein biosynthesis. Proteins placed by automatic annotation (unreviewed entries).

Other members. Genes: efp (SAMN04488023_101170, A0A1H9J075), efp (SAMN04488023_101171, A0A1H9J091)
